Tetrahydrofolate biosynthesis in Rhizobacter terrae

Class: Cofactor biosynthesis. Proteins placed by automatic annotation (unreviewed entries).

Sub-pathway: 7,8-dihydrofolate from 2-amino-4-hydroxy-6-hydroxymethyl-7,8-dihydropteridine diphosphate and 4-aminobenzoate
Step 1 of 2: dihydropteroate synthase (EC 2.5.1.15). Genes: folP (DZC73_23880, A0A3N7HJ35)
  (7,8-dihydropterin-6-yl)methyl diphosphate + 4-aminobenzoate = 7,8-dihydropteroate + diphosphate [RHEA:19949]
Step 2 of 2: tetrahydrofolate synthase (EC 6.3.2.17); dihydrofolate synthase (EC 6.3.2.12). Genes: DZC73_00915 (A0A3N7HWR0)
  (6S)-5,6,7,8-tetrahydrofolyl-(gamma-L-Glu)(n) + L-glutamate + ATP = (6S)-5,6,7,8-tetrahydrofolyl-(gamma-L-Glu)(n+1) + ADP + phosphate + H(+) [RHEA:10580]
  7,8-dihydropteroate + L-glutamate + ATP = 7,8-dihydrofolate + ADP + phosphate + H(+) [RHEA:23584]
  (6R)-5,10-methylenetetrahydrofolyl-(gamma-L-Glu)(n) + L-glutamate + ATP = (6R)-5,10-methylenetetrahydrofolyl-(gamma-L-Glu)(n+1) + ADP + phosphate + H(+) [RHEA:51912]
  10-formyltetrahydrofolyl-(gamma-L-Glu)(n) + L-glutamate + ATP = 10-formyltetrahydrofolyl-(gamma-L-Glu)(n+1) + ADP + phosphate + H(+) [RHEA:51904]

Sub-pathway: 5,6,7,8-tetrahydrofolate from 7,8-dihydrofolate
Step 1 of 1: dihydrofolate reductase (EC 1.5.1.3). Genes: DZC73_02260 (A0A3N7HU89)
  (6S)-5,6,7,8-tetrahydrofolate + NADP(+) = 7,8-dihydrofolate + NADPH + H(+) [RHEA:15009]

Not placed at a step:
Other members. Genes: folK (DZC73_02695, A0A3N7HUI4)
